A KEGG organism pathway
Organism: Mycobacterium branderi (Prokaryotes > Bacteria > Actinomycetota > Mycobacterium)
Derived from the reference map by orthology, which does not show that the pathway is active here.

[Reaction sequence 1 (genes listed for only part of it)]
(1) D-Glucose 1-phosphate => UDP-glucose. UTP + D-Glucose 1-phosphate <=> Diphosphate + UDP-glucose (R00289, EC 2.7.7.9). Catalysed by UTP--glucose-1-phosphate uridylyltransferase: galU (MBRA_25790).
(2) UDP-glucose => Amylose. UDP-glucose + Amylose <=> UDP + Amylose (R00292, EC 2.4.1.11). Catalysed by glycogen synthase: MBRA_48930.
(3) From the substrate of step 1: D-Glucose 1-phosphate => ADP-glucose. ATP + D-Glucose 1-phosphate <=> Diphosphate + ADP-glucose (R00948, EC 2.7.7.27). Catalysed by glucose-1-phosphate adenylyltransferase: glgC (MBRA_30010).
(4) ADP-glucose => Amylose. Reaction R02421. No gene is listed for this step.
(5) Amylose <=> Starch (R02110, EC 2.4.1.18). Catalysed by 1,4-alpha-glucan branching enzyme: glgB (MBRA_31090); 1,4-alpha-glucan branching enzyme: MBRA_48920.

[Reaction sequence 2 (genes listed for only part of it)]
(1) D-Glucose 1-phosphate => ADP-glucose. Reaction R00948 (glgC), as in step 3 of reaction sequence 1.
(2) ADP-glucose => Amylose. Reaction R02421. No gene is listed for this step.
(3) Amylose => Starch. Reaction R02110 (glgB, MBRA_48920), as in step 5 of reaction sequence 1.
(4) Starch => Maltodextrin. Starch + n H2O <=> (n+1) Maltodextrin (R11261, EC 3.2.1.68). Catalysed by isoamylase: glgX_2 (MBRA_41720), glgX_1 (MBRA_17130).
(5) Maltodextrin <=> 1-alpha-D-[(1->4)-alpha-D-Glucosyl](n-1)-alpha-D-glucopyranoside (R01824, EC 5.4.99.15). Catalysed by (1->4)-alpha-D-glucan 1-alpha-D-glucosylmutase: treY (MBRA_41730).
(6) 1-alpha-D-[(1->4)-alpha-D-Glucosyl](n-1)-alpha-D-glucopyranoside => alpha,alpha-Trehalose. 1-alpha-D-[(1->4)-alpha-D-Glucosyl](n-1)-alpha-D-glucopyranoside + H2O <=> alpha,alpha-Trehalose + Maltodextrin (R11256, EC 3.2.1.141). Catalysed by maltooligosyltrehalose trehalohydrolase: treZ (MBRA_41740).

[Reaction sequence 3]
(1) Starch => D-Glucose 1-phosphate. Starch + Orthophosphate <=> Amylose + D-Glucose 1-phosphate (R02111, EC 2.4.1.1). Catalysed by glycogen phosphorylase: glgP (MBRA_31110); 4-alpha-glucanotransferase: malQ (MBRA_40100).
(2) D-Glucose 1-phosphate <=> D-Glucose 6-phosphate (R08639, EC 5.4.2.2). Catalysed by phosphoglucomutase: pgmA (MBRA_49440).

[Further reactions]
D-Glucose 1-phosphate => CDP-glucose. CTP + D-Glucose 1-phosphate <=> Diphosphate + CDP-glucose (R00956, EC 2.7.7.33). Catalysed by glucose-1-phosphate cytidylyltransferase: MBRA_26160.
D-Glucose => D-Glucose 6-phosphate. ATP + D-Glucose <=> ADP + D-Glucose 6-phosphate (R00299, EC 2.7.1.2). Catalysed by glucokinase: MBRA_06810.
alpha,alpha-Trehalose => D-Glucose. alpha,alpha-Trehalose + H2O <=> 2 D-Glucose (R00010, EC 3.2.1.28). Catalysed by alpha,alpha-trehalase: MBRA_29690; alpha,alpha-trehalase: MBRA_34130, MBRA_42500.
D-Glucose 6-phosphate <=> D-Fructose 6-phosphate (R00771, EC 5.3.1.9). Catalysed by glucose-6-phosphate isomerase: pgi (MBRA_25460).
UDP-glucose + D-Glucose 6-phosphate => alpha,alpha'-Trehalose 6-phosphate. UDP-glucose + alpha-D-Glucose 6-phosphate <=> UDP + alpha,alpha'-Trehalose 6-phosphate (R02737, EC 2.4.1.15). Catalysed by trehalose 6-phosphate synthase: otsA (MBRA_20920).
alpha,alpha'-Trehalose 6-phosphate => alpha,alpha-Trehalose. alpha,alpha'-Trehalose 6-phosphate + H2O <=> alpha,alpha-Trehalose + Orthophosphate (R02778, EC 3.1.3.12). Catalysed by trehalose 6-phosphate phosphatase: otsB (MBRA_04830).
D-Glucose 1-phosphate + ADP-glucose => alpha-Maltose 1-phosphate. ADP-glucose + D-Glucose 1-phosphate <=> ADP + alpha-Maltose 1-phosphate (R11530, EC 2.4.1.342). Catalysed by alpha-maltose-1-phosphate synthase: MBRA_30000.
alpha-Maltose 1-phosphate => Amylose. alpha-Maltose 1-phosphate + Amylose(n) <=> Orthophosphate + Amylose(n+2) (R09994, EC 2.4.99.16). Catalysed by starch synthase (maltosyl-transferring): glgE (MBRA_31100).
Cellobiose => D-Glucose. Cellobiose + H2O <=> 2 D-Glucose (R00306, EC 3.2.1.21). Catalysed by beta-glucosidase: bglS (MBRA_13390).
Cellulose => Cellodextrin. Cellulose + H2O <=> Cellulose + Cellodextrin (R11307, EC 3.2.1.4). Catalysed by endoglucanase: celA1 (MBRA_15380).
Cellodextrin => Cellobiose + D-Glucose. Cellodextrin + (n-2) H2O <=> (n-2) D-Glucose + Cellobiose (R02887, EC 3.2.1.21). Catalysed by beta-glucosidase: bglS.
Cellodextrin <=> Cellobiose (R11308, EC 3.2.1.4). Catalysed by endoglucanase: celA1.
Starch <=> Dextrin + Maltose (R02112, EC 3.2.1.1, 3.2.1.133). Catalysed by cyclomaltodextrinase / maltogenic alpha-amylase / neopullulanase: MBRA_39070; maltose alpha-D-glucosyltransferase / alpha-amylase: treS (MBRA_14540).
Maltose => D-Glucose. Maltose + H2O <=> 2 D-Glucose (R00028, EC 3.2.1.20). Catalysed by alpha-glucosidase: aglA (MBRA_33330).
Maltose <=> alpha,alpha-Trehalose (R01557, EC 5.4.99.16). Catalysed by maltose alpha-D-glucosyltransferase / alpha-amylase: treS.
Maltose => D-Glucose + Amylose. Amylose + n D-Glucose <=> n Maltose (R05196, EC 2.4.1.25). Catalysed by 4-alpha-glucanotransferase: malQ.
Maltose => alpha-Maltose 1-phosphate. ATP + Maltose <=> ADP + alpha-Maltose 1-phosphate (R09945, EC 2.7.1.175). Catalysed by maltokinase: mak (MBRA_14530).
Cyclomaltodextrin => Maltodextrin. Cyclomaltodextrin + H2O <=> Maltodextrin (R03122, EC 3.2.1.54). Catalysed by cyclomaltodextrinase / maltogenic alpha-amylase / neopullulanase: MBRA_39070.
Maltodextrin => Maltose. Maltodextrin + H2O <=> Maltose (R11262, EC 3.2.1.1, 3.2.1.133). Catalysed by cyclomaltodextrinase / maltogenic alpha-amylase / neopullulanase: MBRA_39070; maltose alpha-D-glucosyltransferase / alpha-amylase: treS.
Sucrose => D-Glucose + D-Fructose. Sucrose + H2O <=> D-Fructose + D-Glucose (R00801, EC 3.2.1.20). Catalysed by alpha-glucosidase: aglA.
D-Fructose => D-Fructose 6-phosphate. ATP + D-Fructose <=> ADP + D-Fructose 6-phosphate (R00760, EC 2.7.1.4). Catalysed by fructokinase: MBRA_25210.
beta-D-Glucoside => D-Glucose. beta-D-Glucoside + H2O <=> D-Glucose + ROH (R03527, EC 3.2.1.21). Catalysed by beta-glucosidase: bglS.

[Compounds on the reference map, across all species]
UDP-glucose; D-Glucose; D-Fructose 6-phosphate; Sucrose; D-Glucose 6-phosphate; D-Fructose; D-Glucose 1-phosphate; Cellobiose; Maltose; Isomaltose; Starch; Dextran; GDP-glucose; ADP-glucose; CDP-glucose; beta-D-Glucose 1-phosphate; alpha,alpha'-Trehalose 6-phosphate; Amylose; Dextrin; Cellulose; beta-D-Glucoside; 1,3-beta-D-Glucan; Cyclomaltodextrin; alpha,alpha-Trehalose; alpha-D-Glucose 1,6-bisphosphate; Levanbiose; Cellodextrin; Maltodextrin; Sucrose 6'-phosphate; Maltose 6'-phosphate; (2,1-beta-D-Fructosyl)n; 6-Phospho-beta-D-glucosyl-(1,4)-D-glucose; 3-Ketosucrose; Levan; 1-alpha-D-[(1->4)-alpha-D-Glucosyl](n-1)-alpha-D-glucopyranoside; Sucrose 6-phosphate; alpha-Maltose 1-phosphate

Name of this pathway: Starch and sucrose metabolism - Mycobacterium branderi
KEGG pathway mbrd00500
Class: Metabolism > Carbohydrate metabolism

[Modules complete in this genome]
Glycogen biosynthesis, glucose-1P => glycogen/starch (M00854)

[Related pathways]
Glycolysis / Gluconeogenesis; Amino sugar and nucleotide sugar metabolism
